Ubiquinone biosynthesis in Candidatus Fukatsuia symbiotica

Class: Cofactor biosynthesis. Proteins placed by automatic annotation (unreviewed entries).

Member: chorismate lyase (EC 4.1.3.40). Genes: ubiC (CCS41_04910, A0A2U8I498)
  chorismate = 4-hydroxybenzoate + pyruvate [RHEA:16505]
Member: 4-hydroxybenzoate polyprenyltransferase (EC 2.5.1.39). Genes: ubiA (CCS41_04915, A0A2U8I4B8)
  all-trans-octaprenyl diphosphate + 4-hydroxybenzoate = 4-hydroxy-3-(all-trans-octaprenyl)benzoate + diphosphate [RHEA:27782]
Member: 2-methoxy-6-polyprenyl-1,4-benzoquinol methylase (EC 2.1.1.201); demethylmenaquinone methyltransferase (EC 2.1.1.163). Genes: ubiE (CCS41_09100, A0A2U8I674)
  a 2-methoxy-6-(all-trans-polyprenyl)benzene-1,4-diol + S-adenosyl-L-methionine = a 5-methoxy-2-methyl-3-(all-trans-polyprenyl)benzene-1,4-diol + S-adenosyl-L-homocysteine + H(+) [RHEA:28286]
  a 2-demethylmenaquinol + S-adenosyl-L-methionine = a menaquinol + S-adenosyl-L-homocysteine + H(+) [RHEA:42640]
Member: 4-hydroxy-3-polyprenylbenzoate decarboxylase (EC 4.1.1.98). Genes: ubiD (CCS41_04535, A0A2U8I825)
  a 4-hydroxy-3-(all-trans-polyprenyl)benzoate + H(+) = a 2-(all-trans-polyprenyl)phenol + CO2 [RHEA:41680]
Member: 3-demethylubiquinol 3-O-methyltransferase (EC 2.1.1.64); 2-polyprenyl-6-hydroxyphenol methylase (EC 2.1.1.222). Genes: ubiG (CCS41_04885, A0A2U8I495)
  a 3-demethylubiquinol + S-adenosyl-L-methionine = a ubiquinol + S-adenosyl-L-homocysteine + H(+) [RHEA:44380]
  a 3-(all-trans-polyprenyl)benzene-1,2-diol + S-adenosyl-L-methionine = a 2-methoxy-6-(all-trans-polyprenyl)phenol + S-adenosyl-L-homocysteine + H(+) [RHEA:31411]
Other members. Genes: CCS41_02435 (A0A2U8I5V2), ubiJ (CCS41_09095, A0A2U8I604), ubiK (CCS41_09715, A0A2U8I690), CCS41_02430 (A0A2U8I6U4), ubiF (CCS41_13240, A0A2U8I7W9)
